Retinol metabolism in Thamnophis sirtalis

Class: Cofactor metabolism. Proteins placed by automatic annotation (unreviewed entries).

Member: NADP-retinol dehydrogenase (EC 1.1.1.300). Genes: RDH10 (A0A6I9X2Q9)
  all-trans-retinol + NADP(+) = all-trans-retinal + NADPH + H(+) [RHEA:25033]
